# Protein homeostasis > ubiquitin-proteasome system > ubiquitin-fold protein conjugation > ubiquitin conjugation (ubiquitylation) > ubiquitin-ligase E3 activities > RING-domain E3 ligase activities > E3 ubiquitin ligase (DA2)

Organism: Malus domestica
Source: MapMan bin assignment (PLAZA 5.0)

Genes assigned to this bin (2):
- MD05G1208500
- MD10G1195000

Identifier: 19.2.2.1.4.3.6
Parent bin: Protein homeostasis > ubiquitin-proteasome system > ubiquitin-fold protein conjugation > ubiquitin conjugation (ubiquitylation) > ubiquitin-ligase E3 activities > RING-domain E3 ligase activities
